IMP biosynthesis via de novo pathway in Paenibacillus endophyticus

Class: Purine metabolism. Proteins placed by automatic annotation (unreviewed entries).

Sub-pathway: IMP from 5-formamido-1-(5-phospho-D-ribosyl)imidazole-4-carboxamide
Step 1 of 1: IMP cyclohydrolase (EC 3.5.4.10); phosphoribosylaminoimidazolecarboxamide formyltransferase (EC 2.1.2.3). Genes: purH (FHS16_003757, A0A7W5C9V5)
  IMP + H2O = 5-formamido-1-(5-phospho-D-ribosyl)imidazole-4-carboxamide [RHEA:18445]
  (6R)-10-formyltetrahydrofolate + 5-amino-1-(5-phospho-beta-D-ribosyl)imidazole-4-carboxamide = 5-formamido-1-(5-phospho-D-ribosyl)imidazole-4-carboxamide + (6S)-5,6,7,8-tetrahydrofolate [RHEA:22192]

Sub-pathway: N(1)-(5-phospho-D-ribosyl)glycinamide from 5-phospho-alpha-D-ribose 1-diphosphate
Step 1 of 2: amidophosphoribosyltransferase (EC 2.4.2.14). Genes: purF (FHS16_003760, A0A7W5GBD0)
  5-phospho-beta-D-ribosylamine + L-glutamate + diphosphate = 5-phospho-alpha-D-ribose 1-diphosphate + L-glutamine + H2O [RHEA:14905]
Step 2 of 2: phosphoribosylamine--glycine ligase (EC 6.3.4.13). Genes: purD (FHS16_003756, A0A7W5C9K9)
  5-phospho-beta-D-ribosylamine + glycine + ATP = N(1)-(5-phospho-beta-D-ribosyl)glycinamide + ADP + phosphate + H(+) [RHEA:17453]

Sub-pathway: N(2)-formyl-N(1)-(5-phospho-D-ribosyl)glycinamide from N(1)-(5-phospho-D-ribosyl)glycinamide (10-formyl THF route)
Step 1 of 1: phosphoribosylglycinamide formyltransferase 1 (EC 2.1.2.2). Genes: purN (FHS16_003758, A0A7W5GBR1)
  N(1)-(5-phospho-beta-D-ribosyl)glycinamide + (6R)-10-formyltetrahydrofolate = N(2)-formyl-N(1)-(5-phospho-beta-D-ribosyl)glycinamide + (6S)-5,6,7,8-tetrahydrofolate + H(+) [RHEA:15053]

Sub-pathway: N(2)-formyl-N(1)-(5-phospho-D-ribosyl)glycinamide from N(1)-(5-phospho-D-ribosyl)glycinamide (formate route)
Step 1 of 1: phosphoribosylglycinamide formyltransferase 2 (EC 6.3.1.21). Genes: purT (FHS16_001816, A0A7W5C6S2)
  N(1)-(5-phospho-beta-D-ribosyl)glycinamide + formate + ATP = N(2)-formyl-N(1)-(5-phospho-beta-D-ribosyl)glycinamide + ADP + phosphate + H(+) [RHEA:24829]

Sub-pathway: 5-amino-1-(5-phospho-D-ribosyl)imidazole from N(2)-formyl-N(1)-(5-phospho-D-ribosyl)glycinamide
Step 1 of 2: phosphoribosylformylglycinamidine synthase (EC 6.3.5.3). Genes: purS (FHS16_003763, A0A7W5C9Q3), purL (FHS16_003761, A0A7W5GBD3)
  N(2)-formyl-N(1)-(5-phospho-beta-D-ribosyl)glycinamide + L-glutamine + ATP + H2O = 2-formamido-N(1)-(5-O-phospho-beta-D-ribosyl)acetamidine + L-glutamate + ADP + phosphate + H(+) [RHEA:17129]
Step 1 of 2: phosphoribosylformylglycinamidine synthase (EC 6.3.5.3); glutaminase (EC 3.5.1.2). Genes: purQ (FHS16_003762, A0A7W5GC65)
  N(2)-formyl-N(1)-(5-phospho-beta-D-ribosyl)glycinamide + L-glutamine + ATP + H2O = 2-formamido-N(1)-(5-O-phospho-beta-D-ribosyl)acetamidine + L-glutamate + ADP + phosphate + H(+) [RHEA:17129]
  L-glutamine + H2O = L-glutamate + NH4(+) [RHEA:15889]
Step 2 of 2: phosphoribosylformylglycinamidine cyclo-ligase (EC 6.3.3.1). Genes: purM (FHS16_003759, A0A7W5GAV5)
  2-formamido-N(1)-(5-O-phospho-beta-D-ribosyl)acetamidine + ATP = 5-amino-1-(5-phospho-beta-D-ribosyl)imidazole + ADP + phosphate + H(+) [RHEA:23032]

Sub-pathway: 5-amino-1-(5-phospho-D-ribosyl)imidazole-4-carboxylate from 5-amino-1-(5-phospho-D-ribosyl)imidazole (N5-CAIR route)
Step 1 of 2: 5-(carboxyamino)imidazole ribonucleotide synthase (EC 6.3.4.18). Genes: purK (FHS16_003767, A0A7W5C9N3)
  5-amino-1-(5-phospho-beta-D-ribosyl)imidazole + hydrogencarbonate + ATP = 5-carboxyamino-1-(5-phospho-D-ribosyl)imidazole + ADP + phosphate + 2 H(+) [RHEA:19317]
Step 2 of 2: 5-(carboxyamino)imidazole ribonucleotide mutase (EC 5.4.99.18). Genes: purE (FHS16_003768, A0A7W5C9M0)
  5-carboxyamino-1-(5-phospho-D-ribosyl)imidazole + H(+) = 5-amino-1-(5-phospho-D-ribosyl)imidazole-4-carboxylate [RHEA:13193]

Sub-pathway: 5-amino-1-(5-phospho-D-ribosyl)imidazole-4-carboxamide from 5-amino-1-(5-phospho-D-ribosyl)imidazole-4-carboxylate
Step 1 of 2: phosphoribosylaminoimidazolesuccinocarboxamide synthase (EC 6.3.2.6). Genes: purC (FHS16_003765, A0A7W5CAH1)
  5-amino-1-(5-phospho-D-ribosyl)imidazole-4-carboxylate + L-aspartate + ATP = (2S)-2-[5-amino-1-(5-phospho-beta-D-ribosyl)imidazole-4-carboxamido]succinate + ADP + phosphate + 2 H(+) [RHEA:22628]
Step 2 of 2: adenylosuccinate lyase (EC 4.3.2.2). Genes: FHS16_003766 (A0A7W5C9L6)
  (2S)-2-[5-amino-1-(5-phospho-beta-D-ribosyl)imidazole-4-carboxamido]succinate = 5-amino-1-(5-phospho-beta-D-ribosyl)imidazole-4-carboxamide + fumarate [RHEA:23920]
  N(6)-(1,2-dicarboxyethyl)-AMP = fumarate + AMP [RHEA:16853]

Sub-pathway: formate from 10-formyl-5,6,7,8-tetrahydrofolate
Step 1 of 1: formyltetrahydrofolate deformylase (EC 3.5.1.10). Genes: purU (FHS16_004974, A0A7W5CBX5)
  (6R)-10-formyltetrahydrofolate + H2O = (6S)-5,6,7,8-tetrahydrofolate + formate + H(+) [RHEA:19833]
